superpathway of adenosine nucleotides de novo biosynthesis I

Organism: Amaranthus hypochondriacus
Source: AhypochondriacusCyc enzyme list, placed on PMN pathways by enzyme name (computationally predicted pathway/genome database)

Identifier: PWY-7229
Pathway class: Purine Nucleotide De Novo Biosynthesis
Sub-pathways: adenosine ribonucleotides de novo biosynthesis
Linked pathways: L-aspartate -> L-aspartate biosynthesis; IMP -> Inosine-5'-phosphate Biosynthesis
Evidence in the reference record: computational

Summary (from the reference record of this pathway):
The first purine nucleotide that is synthesized de novo is IMP (IMP). IMP is converted to adenylo-succinate by the enzyme adenylosuccinate synthetase, and the latter is converted to the first adenosine nucleotide, AMP (AMP), by the action of adenylosuccinate lyase. AMP is phosphorylated to ADP and subsequently to ATP. While the first phosphorylation is catalyzed by the dedicated enzyme adenylate kinase, reactions that convert ADP to ATP are numerous and found in multiple pathways, including fueling pathways such as anaerobic respiration, TCA-aerobic respiration, fermentation, and glycolysis. However, a major source for this conversion is the ATP synthase complex, which is membrane bound and utilizes the proton gradient across membranes to phosphorylate ADP. This is the reaction depicted in this pathway. ADP can also be converted to the deoxy form dADP (dADP) by the enzyme nucleoside diphosphate reductase. Once formed, dADP can be phosphorylated into the DNA building block dATP by the broad substrate range enzyme nucleoside diphosphate kinase. In bacterial systems genetic studies indicate that the majority of de novo purine biosynthetic genes are unlinked but may act as a single unit of regulation controlled by the `purR' repressor protein [PMID 2404765].

Reactions in order:
[adenosine ribonucleotides de novo biosynthesis]
1. L-aspartate + IMP + GTP => adenylosuccinate + phosphate + GDP + 2 H+ (EC 6.3.4.4; ADENYLOSUCCINATE-SYNTHASE-RXN)
   enzyme: adenylosuccinate synthetase, encoded by AH006799, AH020369
2. adenylosuccinate => AMP + fumarate (EC 4.3.2.2; AMPSYN-RXN)
   enzyme: adenylosuccinate lyase, encoded by AH013126
3. ATP + AMP <=> 2 ADP (EC 2.7.4.3; ADENYL-KIN-RXN)
   enzyme: adenylate kinase, encoded by AH012800, AH023521, AH015877, AH017167, AH016834, AH017165, AH009461, AH007935, AH003023, AH019662
[adenosine deoxyribonucleotides de novo biosynthesis I]
4. ADP + a reduced thioredoxin => dADP + an oxidized thioredoxin + H2O (EC 1.17.4.1; ADPREDUCT-RXN)
5. ATP + dADP => ADP + dATP (EC 2.7.4.6; DADPKIN-RXN)
   no enzyme is linked to this step in the database

Genes (13): AH006799, AH020369, AH013126, AH012800, AH023521, AH015877, AH017167, AH016834, AH017165, AH009461, AH007935, AH003023, AH019662
